Organism: Schrenkiella parvula
Source: MapMan bin assignment (PLAZA 5.0)

Genes assigned to this bin (1):
- Sp6g38800

MapMan bin: Protein translocation > chloroplast > thylakoid membrane SRP insertion system > SRP43-SRP54 transit complex > component cpSRP54
Identifier: 23.1.7.3.2
Parent bin: Protein translocation > chloroplast > thylakoid membrane SRP insertion system > SRP43-SRP54 transit complex
